Prephenate biosynthesis in Calorimonas adulescens

Class: Metabolic intermediate biosynthesis. Proteins placed by automatic annotation (unreviewed entries).

Sub-pathway: prephenate from chorismate
Step 1 of 1: chorismate mutase (EC 5.4.99.5). Genes: aroH (FWJ32_05160, A0A5D8QCU9)
  chorismate = prephenate [RHEA:13897]
